Organism: Neochlamydia S13, genome GCF_000648235.2 (Chlamydiota); 6 of 7 orthologous groups of one pathway present.

- NqrA, Na+-transporting NADH:ubiquinone oxidoreductase, subunit NqrA (COG1726; EC 7.2.1.1): TY21_RS00220 (WP_042244138.1, 463 aa)
  a ubiquinone + n Na(+)(in) + NADH + H(+) = a ubiquinol + n Na(+)(out) + NAD(+)
- NqrB, Na+-transporting NADH:ubiquinone oxidoreductase, subunit NqrB (COG1805; EC 7.2.1.1): TY21_RS07280 (WP_042240062.1, 511 aa)
  a ubiquinone + n Na(+)(in) + NADH + H(+) = a ubiquinol + n Na(+)(out) + NAD(+)
- NqrC, Na+-transporting NADH:ubiquinone oxidoreductase, subunit NqrC (COG2869; EC 7.2.1.1): TY21_RS07285 (WP_042240065.1, 310 aa)
  a ubiquinone + n Na(+)(in) + NADH + H(+) = a ubiquinol + n Na(+)(out) + NAD(+)
- NqrD, Na+-transporting NADH:ubiquinone oxidoreductase, subunit NqrD (COG1347; EC 7.2.1.1): TY21_RS07290 (WP_042240070.1, 212 aa)
  a ubiquinone + n Na(+)(in) + NADH + H(+) = a ubiquinol + n Na(+)(out) + NAD(+)
- NqrE, Na+-transporting NADH:ubiquinone oxidoreductase, subunit NqrE (COG2209; EC 7.2.1.1): TY21_RS07295 (WP_042240072.1, 245 aa)
  a ubiquinone + n Na(+)(in) + NADH + H(+) = a ubiquinol + n Na(+)(out) + NAD(+)
- NqrF, Na+-transporting NADH:ubiquinone oxidoreductase, subunit NqrF (COG2871; EC 7.2.1.1): TY21_RS07645 (WP_042242598.1, 443 aa)
  a ubiquinone + n Na(+)(in) + NADH + H(+) = a ubiquinol + n Na(+)(out) + NAD(+)
Not found in this genome: NqrM (COG2991)

Pathway or system: Na+-translocating NADH dehydrogenase.
